# Cell wall organisation > hemicellulose > xylan > modification and degradation > endo-beta-1,4-xylanase

Organism: Brassica oleracea
Source: MapMan bin assignment (PLAZA 5.0)

Genes assigned to this bin (3):
- BolC8t52449H
- BolC9t55197H
- BolC9t56678H

Identifier: 21.2.2.2.4
Parent bin: Cell wall organisation > hemicellulose > xylan > modification and degradation
